# Cellular respiration > oxidative phosphorylation > ATP synthase complex > peripheral MF1 subcomplex > subunit delta_

Organism: Cenchrus purpureus
Source: MapMan bin assignment (PLAZA 5.0)

Genes assigned to this bin (3):
- GWHGAORA007027
- GWHGAORA048733
- GWHGAORA048830

Identifier: 2.4.6.2.5
Parent bin: Cellular respiration > oxidative phosphorylation > ATP synthase complex > peripheral MF1 subcomplex
